A KEGG organism pathway
Organism: Leopardus geoffroyi (Geoffroy's cat) (Eukaryotes > Animals > Mammals > Carnivora)
The steps and any description are KEGG's general ones. This genome's genes are matched to them by orthology.

Interactions and regulation (reference wiring, genes placed by orthology):
  Key: -> activation, -| inhibition, => induced expression, =| repressed expression, --- binding, -+- dissociation, ..> indirect effect, -/- lost interaction, ... state change.
  TLR4/TLR2 -> MYD88
  TLR4/TLR2 -> NOS2 (indirect effect)
  MYD88 -> IRAK1/IRAK4
  IRAK1/IRAK4 -> TRAF6
  TRAF6 -> the complex of TAB1/TAB2 + MAP3K7
  the complex of TAB1/TAB2 + MAP3K7 -> NFKBIB/NFKBIA (phosphorylation, indirect effect)
  NFKBIB/NFKBIA -+- NFKB1/RELA
  NFKB1/RELA => IL1A; IL1B; IL12A/IL12B; TNF
  NOS2 -> Nitric oxide
  IL4 -| NOS2 (indirect effect)
  IL10 -| NOS2 (indirect effect)
  123605204 [C3] --- CR1L
  CR1L -> PTGS2 (indirect effect)
  PTGS2 -> Prostaglandin E2
  123605204 [C3] --- ITGB2/123588941 [ITGAM]
  ITGB2/123588941 [ITGAM] -> PTGS2 (indirect effect)
  TGFB1/TGFB2/TGFB3 -| NOS2 (indirect effect)
  FCGR1A/123586325 [FCGR3] -> MAPK12 group (MAPK12, MAPK11, MAPK14, MAPK13); PTGS2 (indirect effect)
  MAPK12 group => NOS2; IL12A/IL12B
  123576870 [EEF1A]/123602401 [EEF1A] -> PTPN6
  PTPN6 -| MAPK1/MAPK3; JAK1/JAK2 (dephosphorylation)
  MAPK1/MAPK3 -> ELK1; JUN (phosphorylation)
  ELK1 => FOS
  JAK1/JAK2 -> STAT1 (phosphorylation)
  STAT1 => NOS2; IL12A/IL12B; 123609888 [MHC2]
  N-Acylsphingosine -| PRKCB
  N-Acylsphingosine -| MAPK1/MAPK3 (indirect effect)
  PRKCB -> the complex of NCF2 + NCF4 + NCF1
  PRKCB -> MAPK1/MAPK3 (phosphorylation)
  the complex of NCF2 + NCF4 + NCF1 -+- the complex of CYBB + 123577770 [CYBA]
  IFNG --- the complex of IFNGR1 + IFNGR2
  the complex of IFNGR1 + IFNGR2 --- JAK1/JAK2
  the complex of IFNGR1 + IFNGR2 => MARCKSL1 (indirect effect)

Genes:
  NFKB1 (123594761): nuclear factor NF-kappa-B p105 subunit [K02580]
  NFKBIB (123578984): NF-kappa-B inhibitor beta [K02581]
  TNF (123609595): tumor necrosis factor superfamily, member 2 [K03156]
  TRAF6 (123601604): TNF receptor-associated factor 6 [K03175; EC 2.3.2.27]
  123576870: elongation factor 1-alpha 1-like isoform X1 [K03231]
  123602401: elongation factor 1-alpha, oocyte form-like [K03231]
  123605204: complement C3-like [K03990]
  CR1L (123587008): (RefSeq) complement component receptor 1-like protein [K04011]
  MAPK1 (123587689): mitogen-activated protein kinase 1/3 [K04371; EC 2.7.11.24]
  MAPK3 (123589819): mitogen-activated protein kinase 1/3 [K04371; EC 2.7.11.24]
  ELK1 (123594102): ETS domain-containing protein Elk-1 [K04375]
  FOS (123584094): proto-oncogene protein c-fos [K04379]
  IL1A (123581112): interleukin 1 alpha [K04383]
  TAB1 (123591494): TAK1-binding protein 1 [K04403]
  TAB2 (123609147): TAK1-binding protein 2 [K04404]
  MAP3K7 (123608738): mitogen-activated protein kinase kinase kinase 7 [K04427; EC 2.7.11.25]
  MAPK12 (123590106): p38 MAP kinase [K04441; EC 2.7.11.24]
  MAPK11 (123590107): p38 MAP kinase [K04441; EC 2.7.11.24]
  MAPK14 (123609628): p38 MAP kinase [K04441; EC 2.7.11.24]
  MAPK13 (123609632): p38 MAP kinase [K04441; EC 2.7.11.24]
  JAK2 (123593688): Janus kinase 2 [K04447; EC 2.7.10.2]
  JUN (123597974): transcription factor AP-1 [K04448]
  IL1B (123581110): interleukin 1 beta [K04519]
  IFNG (123590315): interferon gamma [K04687]
  MYD88 (123575816): myeloid differentiation primary response protein MyD88 [K04729]
  IRAK1 (123595024): interleukin-1 receptor-associated kinase 1 [K04730; EC 2.7.11.1]
  IRAK4 (123591916): interleukin-1 receptor-associated kinase 4 [K04733; EC 2.7.11.1]
  NFKBIA (123583563): NF-kappa-B inhibitor alpha [K04734]
  RELA (123602296): transcription factor p65 [K04735]
  IFNGR1 (123609067): (RefSeq) interferon gamma receptor 1 [K05132]
  IFNGR2 (123610636): interferon gamma receptor 2 [K05133]
  IL12A (123611313): interleukin 12A [K05406]
  IL12B (123611387): interleukin 12B [K05425]
  IL4 (123600835): interleukin 4 [K05430]
  IL10 (123586991): interleukin 10 [K05443]
  PTPN6 (123591695): tyrosine-protein phosphatase non-receptor type 6 [K05697; EC 3.1.3.48]
  ITGB1 (123590499): (RefSeq) integrin beta-1 isoform X1 [K05719]
  123588941: integrin alpha-M-like isoform X1 [K06461]
  123586325: low affinity immunoglobulin gamma Fc region receptor III-B-like isoform X1 [K06463]
  ITGB2 (123610471): (RefSeq) integrin beta-2 [K06464]
  ITGA4 (123599162): (RefSeq) integrin alpha-4 isoform X1 [K06483]
  FCGR1A (123598612): (RefSeq) LOW QUALITY PROTEIN: high affinity immunoglobulin gamma Fc receptor I [K06498]
  123609888: LOW QUALITY PROTEIN: HLA class II histocompatibility antigen, DP alpha 1 chain [K06752]
  123577770: cytochrome b-245, alpha polypeptide [K08009]
  NCF2 (123584949): neutrophil cytosolic factor 2 [K08010]
  NCF1 (123589211): neutrophil cytosolic factor 1 [K08011]
  NCF4 (123590625): neutrophil cytosolic factor 4 [K08012]
  TLR2 (123591244): (RefSeq) toll-like receptor 2 [K10159]
  TLR4 (123592628): (RefSeq) toll-like receptor 4 isoform X1 [K10160]
  JAK1 (123598014): Janus kinase 1 [K11217; EC 2.7.10.2]
  STAT1 (123599236): signal transducer and activator of transcription 1 [K11220]
  PTGS2 (123584985): prostaglandin-endoperoxide synthase 2 [K11987; EC 1.14.99.1]
  NOS2 (123603284): nitric-oxide synthase, inducible [K13241; EC 1.14.13.39]
  TGFB1 (123578892): transforming growth factor beta-1 [K13375]
  TGFB2 (123586509): transforming growth factor beta-2 [K13376]
  TGFB3 (123584103): transforming growth factor beta-3 [K13377]
  MARCKSL1 (123597534): MARCKS-related protein [K13536]
  PRKCB (123589468): classical protein kinase C beta type [K19662; EC 2.7.11.13]
  CYBB (123594326): NADPH oxidase 2 [K21421; EC 1.-.-.-]

Name of this pathway: Leishmaniasis - Leopardus geoffroyi (Geoffroy's cat)
KEGG pathway lgf05140
Class: Human Diseases > Infectious disease: parasitic
